EMBL GEMs Hydrogenobacter thermophilus TK 6: Amino Acid Metabolism
Organism: Hydrogenobacter thermophilus TK 6
6 reactions and 3 genes.
The model file names no subsystems; reactions are grouped by the subsystem or pathway that their identifiers have in BiGG, VMH, KEGG or MetaCyc, so a group may be only a fragment of its pathway.

1. Citramalate synthase
   Acetyl-CoA + H2O + Pyruvate => CoA + H+ + Citramalate  (cytosol)
   Genes: WP_012963992.1

2. Citramalate dehydratase
   Citramalate <=> H2O + Citraconate  (cytosol)

3. 3-methylmalate hydratase, EC 4.2.1.35
   H2O + Citraconate <=> D-erythro-3-Methylmalate  (cytosol)

4. 3-methylmalate dehydrogenase, EC 1.1.1
   NAD+ + D-erythro-3-Methylmalate => H+ + NADH + 2-methyl-3-oxosuccinate  (cytosol)
   Genes: WP_012964155.1

5. 2-methyl-3-oxosuccinate decarboxylation, EC 4.1.1.3
   H+ + 2-methyl-3-oxosuccinate => 2-Oxobutanoate + CO2  (cytosol)
   Genes: none (spontaneous)

6. Ornithine transacetylase, EC 2.3.1.35
   N2-Acetyl-L-ornithine + L-Glutamate <=> N-Acetyl-L-glutamate + Ornithine  (cytosol)
   Genes: WP_012963469.1

Genes: WP_012964155.1, WP_012963992.1, WP_012963469.1